Organism: Caballeronia telluris. Proteins placed by automatic annotation (unreviewed entries).

Sub-pathway: L-homocysteine from S-adenosyl-L-homocysteine
Step 1 of 1: adenosylhomocysteinase (EC 3.13.2.1). Genes: ahcY (AWB66_03806, A0A158J4G8)
  S-adenosyl-L-homocysteine + H2O = L-homocysteine + adenosine [RHEA:21708]

Pathway: L-homocysteine biosynthesis (amino-acid biosynthesis) in Caballeronia telluris.
